DTDP-L-rhamnose biosynthesis in Treponema bryantii

Class: Carbohydrate biosynthesis. Proteins placed by automatic annotation (unreviewed entries).

Member: dTDP-4-dehydrorhamnose 3,5-epimerase (EC 5.1.3.13). Genes: SAMN04487977_11911 (A0A1H9JZC0), SAMN04487775_11331 (A0A1I3N9Y2), SAMN04487775_11335 (A0A1I3NBM2)
  dTDP-4-dehydro-6-deoxy-alpha-D-glucose = dTDP-4-dehydro-beta-L-rhamnose [RHEA:16969]
Member: dTDP-4-dehydrorhamnose reductase (EC 1.1.1.133). Genes: SAMN04487977_11178 (A0A1H9J4Z4), SAMN04487775_102194 (A0A1I3IX41)
  dTDP-beta-L-rhamnose + NADP(+) = dTDP-4-dehydro-beta-L-rhamnose + NADPH + H(+) [RHEA:21796]
